Lipoprotein biosynthesis (diacylglyceryl transfer) in Lactobacillus kimbladii

Class: Protein modification. Proteins placed by automatic annotation (unreviewed entries).

Member: phosphatidylglycerol--prolipoprotein diacylglyceryl transferase (EC 2.5.1.145). Genes: lgt (JF75_06920, A0A0F4LMN7)
  L-cysteinyl-[prolipoprotein] + a 1,2-diacyl-sn-glycero-3-phospho-(1'-sn-glycerol) = an S-1,2-diacyl-sn-glyceryl-L-cysteinyl-[prolipoprotein] + sn-glycerol 1-phosphate + H(+) [RHEA:56712]
